Heme O biosynthesis in Dokdonia sinensis

Class: Porphyrin-containing compound metabolism. Proteins placed by automatic annotation (unreviewed entries).

Sub-pathway: heme O from protoheme
Step 1 of 1: heme o synthase (EC 2.5.1.141). Genes: cyoE (EAX61_14025, A0A3M0FX99)
  heme b + (2E,6E)-farnesyl diphosphate + H2O = Fe(II)-heme o + diphosphate [RHEA:28070]
